Regulon: Zpz_sc02084.1.g00140.1.sm.mk targets (part 3 of 11)
Species: Zoysia pacifica
Database: PlantRegMap

Genes with the motif in their promoter, continued:
Zpz_sc00196.1.g00530.1.sm.mk Zpz_sc00197.1.g00010.1.am.mk Zpz_sc00197.1.g00020.1.am.mkhc Zpz_sc00197.1.g00040.1.am.mkhc Zpz_sc00197.1.g00170.1.sm.mkhc Zpz_sc00197.1.g00220.1.am.mk Zpz_sc00197.1.g00260.1.am.mkhc Zpz_sc00197.1.g00300.1.sm.mkhc Zpz_sc00197.1.g00310.1.sm.mkhc Zpz_sc00197.1.g00350.1.am.mk Zpz_sc00197.1.g00470.1.am.mk Zpz_sc00198.1.g00090.1.sm.mk Zpz_sc00198.1.g00170.1.am.mk Zpz_sc00199.1.g00140.1.am.mk Zpz_sc00200.1.g00310.1.sm.mk Zpz_sc00200.1.g00320.1.sm.mkhc Zpz_sc00200.1.g00400.1.am.mk Zpz_sc00200.1.g00500.1.am.mk Zpz_sc00200.1.g00520.1.am.mk Zpz_sc00200.1.g00550.1.am.mk Zpz_sc00201.1.g00010.1.sm.mk Zpz_sc00201.1.g00060.1.sm.mk Zpz_sc00201.1.g00090.1.sm.mkhc Zpz_sc00201.1.g00100.1.am.mk Zpz_sc00201.1.g00170.1.am.mk
Zpz_sc00202.1.g00110.1.am.mk Zpz_sc00202.1.g00120.1.sm.mk Zpz_sc00202.1.g00130.1.am.mk Zpz_sc00202.1.g00150.1.am.mk Zpz_sc00202.1.g00160.1.am.mk Zpz_sc00202.1.g00170.1.am.mk Zpz_sc00203.1.g00040.1.am.mk Zpz_sc00203.1.g00050.1.sm.mk Zpz_sc00203.1.g00060.1.am.mk Zpz_sc00203.1.g00090.1.am.mk Zpz_sc00203.1.g00110.1.am.mkhc Zpz_sc00205.1.g00020.1.sm.mk Zpz_sc00205.1.g00060.1.sm.mkhc Zpz_sc00206.1.g00070.1.sm.mkhc Zpz_sc00206.1.g00080.1.sm.mkhc Zpz_sc00206.1.g00090.1.sm.mk Zpz_sc00206.1.g00110.1.sm.mk Zpz_sc00206.1.g00150.1.sm.mk Zpz_sc00206.1.g00170.1.sm.mkhc Zpz_sc00206.1.g00230.1.am.mk Zpz_sc00206.1.g00240.1.es.mkhc Zpz_sc00206.1.g00360.1.sm.mk Zpz_sc00206.1.g00400.1.sm.mk Zpz_sc00207.1.g00110.1.sm.mkhc Zpz_sc00208.1.g00090.1.sm.mkhc
Zpz_sc00208.1.g00110.1.sm.mk Zpz_sc00208.1.g00120.1.sm.mkhc Zpz_sc00208.1.g00230.1.am.mk Zpz_sc00208.1.g00420.1.am.mk Zpz_sc00209.1.g00030.1.am.mk Zpz_sc00209.1.g00050.1.am.mk Zpz_sc00209.1.g00190.1.am.mk Zpz_sc00209.1.g00250.1.sm.mkhc Zpz_sc00209.1.g00260.1.sm.mkhc Zpz_sc00209.1.g00320.1.sm.mkhc Zpz_sc00209.1.g00400.1.sm.mkhc Zpz_sc00209.1.g00620.1.am.mk Zpz_sc00210.1.g00130.1.sm.mk Zpz_sc00210.1.g00160.1.sm.mk Zpz_sc00210.1.g00260.1.am.mkhc Zpz_sc00210.1.g00280.1.am.mk Zpz_sc00210.1.g00290.1.am.mk Zpz_sc00210.1.g00410.1.am.mk Zpz_sc00210.1.g00430.1.am.mk Zpz_sc00210.1.g00440.1.am.mk Zpz_sc00210.1.g00500.1.am.mk Zpz_sc00210.1.g00510.1.sm.mk Zpz_sc00210.1.g00520.1.am.mk Zpz_sc00211.1.g00060.1.am.mk Zpz_sc00212.1.g00100.1.am.mk
Zpz_sc00212.1.g00130.1.am.mk Zpz_sc00212.1.g00190.1.am.mk Zpz_sc00213.1.g00020.1.am.mk Zpz_sc00213.1.g00080.1.sm.mk Zpz_sc00213.1.g00160.1.es.mkhc Zpz_sc00213.1.g00240.1.sm.mk Zpz_sc00215.1.g00050.1.am.mk Zpz_sc00216.1.g00030.1.am.mk Zpz_sc00216.1.g00090.1.am.mk Zpz_sc00216.1.g00110.1.am.mk Zpz_sc00216.1.g00140.1.am.mk Zpz_sc00217.1.g00070.1.sm.mk Zpz_sc00217.1.g00190.1.am.mk Zpz_sc00217.1.g00240.1.sm.mk Zpz_sc00217.1.g00280.1.am.mk Zpz_sc00217.1.g00290.1.sm.mkhc Zpz_sc00218.1.g00010.1.sm.mk Zpz_sc00218.1.g00090.1.am.mk Zpz_sc00218.1.g00100.1.am.mk Zpz_sc00218.1.g00220.1.sm.mkhc Zpz_sc00218.1.g00230.1.am.mk Zpz_sc00219.1.g00040.1.am.mk Zpz_sc00219.1.g00120.1.am.mk Zpz_sc00219.1.g00260.1.sm.mkhc Zpz_sc00219.1.g00300.1.am.mk
Zpz_sc00220.1.g00030.1.sm.mkhc Zpz_sc00220.1.g00120.1.am.mk Zpz_sc00220.1.g00140.1.sm.mkhc Zpz_sc00220.1.g00220.1.am.mk Zpz_sc00220.1.g00250.1.am.mk Zpz_sc00220.1.g00260.1.sm.mk Zpz_sc00220.1.g00370.1.am.mk Zpz_sc00221.1.g00010.1.am.mk Zpz_sc00221.1.g00030.1.sm.mk Zpz_sc00221.1.g00080.1.sm.mkhc Zpz_sc00221.1.g00200.1.am.mk Zpz_sc00221.1.g00250.1.sm.mk Zpz_sc00221.1.g00320.1.am.mk Zpz_sc00221.1.g00330.1.sm.mk Zpz_sc00222.1.g00030.1.am.mk Zpz_sc00222.1.g00050.1.sm.mkhc Zpz_sc00222.1.g00210.1.am.mk Zpz_sc00223.1.g00020.1.am.mk Zpz_sc00223.1.g00040.1.am.mk Zpz_sc00223.1.g00060.1.am.mk Zpz_sc00223.1.g00180.1.am.mk Zpz_sc00223.1.g00190.1.am.mkhc Zpz_sc00223.1.g00260.1.am.mk Zpz_sc00223.1.g00330.1.sm.mk Zpz_sc00223.1.g00370.1.am.mk
Zpz_sc00223.1.g00420.1.sm.mk Zpz_sc00223.1.g00430.1.am.mk Zpz_sc00223.1.g00510.1.am.mk Zpz_sc00223.1.g00580.1.am.mk Zpz_sc00224.1.g00230.1.sm.mkhc Zpz_sc00224.1.g00250.1.sm.mkhc Zpz_sc00225.1.g00010.1.sm.mkhc Zpz_sc00225.1.g00030.1.am.mk Zpz_sc00225.1.g00060.1.am.mkhc Zpz_sc00225.1.g00080.1.sm.mk Zpz_sc00225.1.g00130.1.am.mk Zpz_sc00225.1.g00140.1.sm.mk Zpz_sc00226.1.g00030.1.am.mk Zpz_sc00226.1.g00140.1.sm.mk Zpz_sc00226.1.g00180.1.am.mkhc Zpz_sc00227.1.g00040.1.sm.mk Zpz_sc00227.1.g00130.1.sm.mk Zpz_sc00227.1.g00190.1.am.mk Zpz_sc00227.1.g00200.1.am.mk Zpz_sc00227.1.g00220.1.sm.mkhc Zpz_sc00227.1.g00330.1.am.mk Zpz_sc00227.1.g00340.1.am.mk Zpz_sc00227.1.g00390.1.am.mk Zpz_sc00227.1.g00400.1.sm.mkhc Zpz_sc00227.1.g00500.1.sm.mk
Zpz_sc00227.1.g00510.1.sm.mk Zpz_sc00228.1.g00060.1.am.mk Zpz_sc00228.1.g00070.1.sm.mk Zpz_sc00228.1.g00080.1.sm.mkhc Zpz_sc00228.1.g00160.1.am.mk Zpz_sc00228.1.g00260.1.am.mk Zpz_sc00228.1.g00290.1.am.mk Zpz_sc00229.1.g00040.1.am.mk Zpz_sc00230.1.g00010.1.sm.mkhc Zpz_sc00230.1.g00060.1.sm.mk Zpz_sc00230.1.g00130.1.sm.mk Zpz_sc00230.1.g00190.1.am.mk Zpz_sc00231.1.g00120.1.am.mk Zpz_sc00231.1.g00180.1.am.mk Zpz_sc00232.1.g00010.1.am.mk Zpz_sc00232.1.g00060.1.sm.mkhc Zpz_sc00232.1.g00190.1.sm.mkhc Zpz_sc00232.1.g00260.1.am.mk Zpz_sc00232.1.g00270.1.am.mk Zpz_sc00232.1.g00330.1.am.mk Zpz_sc00232.1.g00340.1.sm.mk Zpz_sc00232.1.g00350.1.am.mkhc Zpz_sc00232.1.g00470.1.sm.mk Zpz_sc00232.1.g00560.1.am.mk Zpz_sc00233.1.g00050.1.am.mk
Zpz_sc00233.1.g00190.1.am.mk Zpz_sc00234.1.g00090.1.am.mk Zpz_sc00234.1.g00130.1.am.mk Zpz_sc00234.1.g00180.1.am.mk Zpz_sc00234.1.g00190.1.am.mkhc Zpz_sc00234.1.g00200.1.sm.mkhc Zpz_sc00234.1.g00270.1.sm.mkhc Zpz_sc00234.1.g00320.1.sm.mkhc Zpz_sc00234.1.g00360.1.sm.mkhc Zpz_sc00234.1.g00370.1.sm.mk Zpz_sc00234.1.g00380.1.am.mk Zpz_sc00234.1.g00570.1.sm.mkhc Zpz_sc00234.1.g00600.1.am.mk Zpz_sc00234.1.g00610.1.am.mk Zpz_sc00235.1.g00030.1.am.mk Zpz_sc00235.1.g00050.1.sm.mkhc Zpz_sc00235.1.g00070.1.sm.mk Zpz_sc00235.1.g00110.1.sm.mkhc Zpz_sc00235.1.g00130.1.am.mk Zpz_sc00235.1.g00140.1.am.mk Zpz_sc00235.1.g00280.1.sm.mk Zpz_sc00235.1.g00300.1.sm.mkhc Zpz_sc00235.1.g00470.1.am.mk Zpz_sc00235.1.g00540.1.am.mkhc Zpz_sc00236.1.g00040.1.sm.mk
Zpz_sc00236.1.g00150.1.am.mk Zpz_sc00236.1.g00210.1.am.mk Zpz_sc00236.1.g00330.1.am.mkhc Zpz_sc00236.1.g00340.1.sm.mkhc Zpz_sc00236.1.g00390.1.sm.mkhc Zpz_sc00236.1.g00430.1.am.mk Zpz_sc00236.1.g00490.1.sm.mkhc Zpz_sc00236.1.g00500.1.sm.mk Zpz_sc00236.1.g00510.1.am.mk Zpz_sc00237.1.g00020.1.sm.mkhc Zpz_sc00237.1.g00030.1.sm.mk Zpz_sc00237.1.g00080.1.am.mk Zpz_sc00237.1.g00130.1.sm.mkhc Zpz_sc00237.1.g00140.1.sm.mk Zpz_sc00237.1.g00160.1.sm.mkhc Zpz_sc00237.1.g00170.1.am.mk Zpz_sc00237.1.g00230.1.sm.mkhc Zpz_sc00237.1.g00400.1.am.mk Zpz_sc00237.1.g00500.1.am.mk Zpz_sc00237.1.g00630.1.sm.mkhc Zpz_sc00237.1.g00660.1.sm.mk Zpz_sc00237.1.g00670.1.am.mk Zpz_sc00238.1.g00060.1.sm.mkhc Zpz_sc00238.1.g00240.1.am.mk Zpz_sc00238.1.g00280.1.sm.mkhc
Zpz_sc00238.1.g00350.1.sm.mkhc Zpz_sc00238.1.g00360.1.am.mkhc Zpz_sc00238.1.g00370.1.sm.mkhc Zpz_sc00238.1.g00430.1.am.mk Zpz_sc00238.1.g00440.1.am.mk Zpz_sc00238.1.g00470.1.am.mk Zpz_sc00238.1.g00510.1.am.mkhc Zpz_sc00238.1.g00570.1.sm.mk Zpz_sc00239.1.g00130.1.am.mk Zpz_sc00239.1.g00150.1.sm.mkhc Zpz_sc00239.1.g00170.1.am.mk Zpz_sc00239.1.g00180.1.sm.mk Zpz_sc00240.1.g00060.1.sm.mk Zpz_sc00240.1.g00220.1.sm.mk Zpz_sc00240.1.g00360.1.am.mk Zpz_sc00241.1.g00030.1.am.mk Zpz_sc00241.1.g00040.1.am.mk Zpz_sc00241.1.g00060.1.am.mk Zpz_sc00241.1.g00120.1.am.mk Zpz_sc00241.1.g00130.1.am.mk Zpz_sc00241.1.g00240.1.am.mk Zpz_sc00241.1.g00320.1.sm.mk Zpz_sc00242.1.g00160.1.sm.mk Zpz_sc00242.1.g00280.1.sm.mkhc Zpz_sc00242.1.g00390.1.sm.mkhc
Zpz_sc00242.1.g00440.1.sm.mkhc Zpz_sc00242.1.g00500.1.am.mk Zpz_sc00242.1.g00510.1.sm.mkhc Zpz_sc00242.1.g00520.1.sm.mk Zpz_sc00243.1.g00010.1.sm.mk Zpz_sc00243.1.g00100.1.am.mk Zpz_sc00243.1.g00110.1.am.mk Zpz_sc00243.1.g00190.1.am.mk Zpz_sc00243.1.g00220.1.sm.mk Zpz_sc00243.1.g00290.1.am.mk Zpz_sc00243.1.g00300.1.am.mk Zpz_sc00243.1.g00350.1.sm.mkhc Zpz_sc00243.1.g00360.1.am.mk Zpz_sc00243.1.g00450.1.am.mk Zpz_sc00243.1.g00540.1.am.mk Zpz_sc00244.1.g00040.1.am.mk Zpz_sc00244.1.g00130.1.am.mk Zpz_sc00244.1.g00160.1.sm.mkhc Zpz_sc00244.1.g00280.1.sm.mk Zpz_sc00244.1.g00380.1.am.mkhc Zpz_sc00245.1.g00010.1.am.mk Zpz_sc00245.1.g00020.1.am.mk Zpz_sc00245.1.g00070.1.sm.mkhc Zpz_sc00245.1.g00100.1.sm.mk Zpz_sc00245.1.g00120.1.am.mk
Zpz_sc00245.1.g00340.1.sm.mk Zpz_sc00246.1.g00220.1.am.mk Zpz_sc00246.1.g00260.1.am.mk Zpz_sc00246.1.g00270.1.am.mk Zpz_sc00246.1.g00320.1.sm.mkhc Zpz_sc00246.1.g00330.1.am.mk Zpz_sc00246.1.g00360.1.sm.mk Zpz_sc00246.1.g00440.1.am.mkhc Zpz_sc00246.1.g00530.1.am.mk Zpz_sc00246.1.g00570.1.sm.mkhc Zpz_sc00248.1.g00060.1.am.mkhc Zpz_sc00249.1.g00080.1.am.mk Zpz_sc00251.1.g00110.1.am.mkhc Zpz_sc00251.1.g00160.1.am.mkhc Zpz_sc00251.1.g00170.1.sm.mkhc Zpz_sc00251.1.g00250.1.am.mkhc Zpz_sc00251.1.g00270.1.sm.mk Zpz_sc00251.1.g00300.1.am.mk Zpz_sc00252.1.g00050.1.sm.mkhc Zpz_sc00253.1.g00110.1.am.mk Zpz_sc00253.1.g00160.1.am.mk Zpz_sc00253.1.g00300.1.am.mk Zpz_sc00253.1.g00340.1.sm.mkhc Zpz_sc00254.1.g00130.1.sm.mk Zpz_sc00254.1.g00190.1.sm.mk
Zpz_sc00254.1.g00220.1.am.mk Zpz_sc00254.1.g00230.1.sm.mk Zpz_sc00254.1.g00240.1.am.mk Zpz_sc00254.1.g00320.1.am.mk Zpz_sc00254.1.g00330.1.sm.mkhc Zpz_sc00254.1.g00370.1.am.mk Zpz_sc00255.1.g00090.1.am.mk Zpz_sc00256.1.g00040.1.am.mk Zpz_sc00257.1.g00010.1.sm.mkhc Zpz_sc00257.1.g00040.1.am.mk Zpz_sc00257.1.g00090.1.am.mk Zpz_sc00257.1.g00220.1.sm.mk Zpz_sc00257.1.g00250.1.am.mk Zpz_sc00257.1.g00260.1.am.mk Zpz_sc00257.1.g00350.1.sm.mkhc Zpz_sc00257.1.g00370.1.am.mk Zpz_sc00257.1.g00380.1.sm.mk Zpz_sc00257.1.g00470.1.am.mk Zpz_sc00258.1.g00050.1.sm.mkhc Zpz_sc00258.1.g00160.1.sm.mkhc Zpz_sc00258.1.g00260.1.am.mk Zpz_sc00258.1.g00270.1.am.mk Zpz_sc00258.1.g00380.1.am.mk Zpz_sc00258.1.g00390.1.am.mk Zpz_sc00258.1.g00400.1.am.mk
Zpz_sc00258.1.g00410.1.am.mk Zpz_sc00259.1.g00010.1.am.mk Zpz_sc00259.1.g00020.1.am.mk Zpz_sc00259.1.g00070.1.am.mk Zpz_sc00259.1.g00080.1.sm.mk Zpz_sc00259.1.g00140.1.sm.mkhc Zpz_sc00259.1.g00150.1.am.mk Zpz_sc00259.1.g00330.1.sm.mk Zpz_sc00259.1.g00410.1.es.mkhc Zpz_sc00259.1.g00420.1.am.mk Zpz_sc00260.1.g00130.1.am.mk Zpz_sc00260.1.g00180.1.sm.mkhc Zpz_sc00260.1.g00200.1.sm.mkhc Zpz_sc00260.1.g00210.1.am.mk Zpz_sc00261.1.g00220.1.sm.mk Zpz_sc00261.1.g00260.1.sm.mkhc Zpz_sc00261.1.g00330.1.sm.mk Zpz_sc00262.1.g00070.1.am.mkhc Zpz_sc00263.1.g00030.1.sm.mk Zpz_sc00263.1.g00080.1.es.mkhc Zpz_sc00263.1.g00090.1.am.mk Zpz_sc00263.1.g00110.1.sm.mk Zpz_sc00263.1.g00290.1.sm.mkhc Zpz_sc00263.1.g00340.1.sm.mkhc Zpz_sc00263.1.g00390.1.am.mkhc
Zpz_sc00263.1.g00430.1.sm.mkhc Zpz_sc00264.1.g00070.1.am.mk Zpz_sc00264.1.g00090.1.sm.mk Zpz_sc00264.1.g00210.1.am.mk Zpz_sc00264.1.g00240.1.am.mk Zpz_sc00264.1.g00350.1.am.mk Zpz_sc00264.1.g00370.1.sm.mkhc Zpz_sc00264.1.g00400.1.sm.mk Zpz_sc00264.1.g00410.1.am.mk Zpz_sc00265.1.g00030.1.sm.mkhc Zpz_sc00265.1.g00150.1.am.mk Zpz_sc00265.1.g00200.1.am.mk Zpz_sc00265.1.g00210.1.sm.mkhc Zpz_sc00265.1.g00240.1.am.mk Zpz_sc00266.1.g00070.1.am.mk Zpz_sc00266.1.g00080.1.am.mk Zpz_sc00266.1.g00090.1.sm.mk Zpz_sc00266.1.g00330.1.sm.mkhc Zpz_sc00266.1.g00370.1.am.mkhc Zpz_sc00266.1.g00380.1.sm.mkhc Zpz_sc00266.1.g00450.1.am.mk Zpz_sc00267.1.g00060.1.am.mk Zpz_sc00267.1.g00070.1.am.mk Zpz_sc00267.1.g00080.1.sm.mk Zpz_sc00267.1.g00190.1.sm.mkhc
Zpz_sc00267.1.g00250.1.am.mk Zpz_sc00267.1.g00280.1.sm.mk Zpz_sc00268.1.g00040.1.am.mkhc Zpz_sc00268.1.g00070.1.am.mk Zpz_sc00268.1.g00100.1.am.mk Zpz_sc00268.1.g00110.1.am.mk Zpz_sc00268.1.g00150.1.sm.mk Zpz_sc00268.1.g00170.1.am.mk Zpz_sc00268.1.g00300.1.am.mk Zpz_sc00268.1.g00350.1.am.mk Zpz_sc00268.1.g00360.1.sm.mkhc Zpz_sc00268.1.g00370.1.sm.mkhc Zpz_sc00268.1.g00390.1.sm.mk Zpz_sc00268.1.g00430.1.sm.mkhc Zpz_sc00269.1.g00050.1.am.mk Zpz_sc00269.1.g00090.1.am.mk Zpz_sc00269.1.g00130.1.sm.mk Zpz_sc00269.1.g00170.1.sm.mk Zpz_sc00269.1.g00180.1.am.mkhc Zpz_sc00269.1.g00210.1.am.mk Zpz_sc00269.1.g00230.1.am.mk Zpz_sc00269.1.g00260.1.sm.mk Zpz_sc00269.1.g00300.1.am.mk Zpz_sc00271.1.g00020.1.am.mk Zpz_sc00271.1.g00030.1.sm.mk
Zpz_sc00271.1.g00060.1.sm.mk Zpz_sc00271.1.g00100.1.sm.mk Zpz_sc00271.1.g00150.1.am.mk Zpz_sc00271.1.g00190.1.am.mk Zpz_sc00272.1.g00120.1.sm.mk Zpz_sc00272.1.g00150.1.sm.mkhc Zpz_sc00273.1.g00030.1.am.mk Zpz_sc00274.1.g00060.1.sm.mkhc Zpz_sc00274.1.g00080.1.sm.mkhc Zpz_sc00274.1.g00110.1.am.mkhc Zpz_sc00274.1.g00140.1.sm.mk Zpz_sc00274.1.g00280.1.am.mk Zpz_sc00274.1.g00320.1.sm.mkhc Zpz_sc00274.1.g00340.1.am.mk Zpz_sc00274.1.g00350.1.am.mk Zpz_sc00275.1.g00010.1.sm.mkhc Zpz_sc00275.1.g00040.1.sm.mk Zpz_sc00275.1.g00100.1.sm.mk Zpz_sc00275.1.g00150.1.am.mkhc Zpz_sc00275.1.g00220.1.am.mk Zpz_sc00275.1.g00230.1.am.mk Zpz_sc00275.1.g00270.1.sm.mk Zpz_sc00275.1.g00280.1.sm.mk Zpz_sc00275.1.g00300.1.sm.mkhc Zpz_sc00275.1.g00310.1.am.mk
Zpz_sc00275.1.g00320.1.am.mk Zpz_sc00275.1.g00380.1.am.mkhc Zpz_sc00275.1.g00390.1.am.mk Zpz_sc00275.1.g00450.1.sm.mkhc Zpz_sc00275.1.g00510.1.sm.mk Zpz_sc00276.1.g00050.1.am.mk Zpz_sc00276.1.g00110.1.am.mk Zpz_sc00276.1.g00130.1.am.mkhc Zpz_sc00277.1.g00010.1.am.mk Zpz_sc00277.1.g00150.1.sm.mkhc Zpz_sc00277.1.g00160.1.am.mk Zpz_sc00277.1.g00170.1.sm.mk Zpz_sc00277.1.g00270.1.sm.mk Zpz_sc00277.1.g00290.1.am.mk Zpz_sc00277.1.g00300.1.am.mk Zpz_sc00277.1.g00320.1.am.mkhc Zpz_sc00277.1.g00370.1.sm.mk Zpz_sc00277.1.g00390.1.sm.mkhc Zpz_sc00278.1.g00110.1.am.mk Zpz_sc00278.1.g00120.1.am.mk Zpz_sc00278.1.g00200.1.sm.mkhc Zpz_sc00278.1.g00250.1.am.mk Zpz_sc00278.1.g00290.1.am.mk Zpz_sc00278.1.g00330.1.am.mk Zpz_sc00278.1.g00340.1.am.mk
Zpz_sc00278.1.g00390.1.sm.mkhc Zpz_sc00278.1.g00400.1.sm.mkhc Zpz_sc00278.1.g00410.1.sm.mk Zpz_sc00278.1.g00420.1.sm.mkhc Zpz_sc00278.1.g00440.1.am.mkhc Zpz_sc00278.1.g00450.1.sm.mk Zpz_sc00278.1.g00480.1.sm.mkhc Zpz_sc00279.1.g00020.1.sm.mk Zpz_sc00279.1.g00060.1.sm.mk Zpz_sc00279.1.g00110.1.sm.mkhc Zpz_sc00279.1.g00190.1.sm.mkhc Zpz_sc00279.1.g00220.1.sm.mkhc Zpz_sc00279.1.g00460.1.sm.mkhc Zpz_sc00279.1.g00500.1.sm.mkhc Zpz_sc00279.1.g00530.1.am.mk Zpz_sc00280.1.g00020.1.sm.mk Zpz_sc00280.1.g00040.1.am.mk Zpz_sc00280.1.g00110.1.am.mk Zpz_sc00281.1.g00110.1.sm.mkhc Zpz_sc00281.1.g00120.1.sm.mk Zpz_sc00281.1.g00130.1.am.mk Zpz_sc00281.1.g00140.1.am.mk Zpz_sc00281.1.g00190.1.am.mk Zpz_sc00281.1.g00440.1.am.mk Zpz_sc00282.1.g00020.1.sm.mk
Zpz_sc00282.1.g00220.1.sm.mkhc Zpz_sc00282.1.g00270.1.am.mk Zpz_sc00282.1.g00380.1.sm.mk Zpz_sc00282.1.g00430.1.am.mk Zpz_sc00282.1.g00450.1.am.mkhc Zpz_sc00282.1.g00460.1.am.mkhc Zpz_sc00282.1.g00520.1.am.mk Zpz_sc00283.1.g00120.1.am.mk Zpz_sc00283.1.g00130.1.am.mk Zpz_sc00283.1.g00240.1.sm.mk Zpz_sc00283.1.g00320.1.am.mk Zpz_sc00284.1.g00120.1.sm.mkhc Zpz_sc00284.1.g00150.1.am.mk Zpz_sc00284.1.g00180.1.am.mk Zpz_sc00284.1.g00210.1.sm.mk Zpz_sc00284.1.g00320.1.am.mk Zpz_sc00284.1.g00330.1.sm.mk Zpz_sc00285.1.g00060.1.sm.mk Zpz_sc00285.1.g00180.1.sm.mk Zpz_sc00285.1.g00230.1.sm.mk Zpz_sc00285.1.g00260.1.am.mk Zpz_sc00285.1.g00300.1.am.mk Zpz_sc00286.1.g00020.1.am.mkhc Zpz_sc00286.1.g00030.1.am.mk Zpz_sc00286.1.g00090.1.sm.mkhc
Zpz_sc00286.1.g00100.1.am.mk Zpz_sc00286.1.g00160.1.am.mk Zpz_sc00286.1.g00220.1.sm.mk Zpz_sc00286.1.g00240.1.sm.mkhc Zpz_sc00286.1.g00310.1.sm.mkhc Zpz_sc00286.1.g00360.1.sm.mkhc Zpz_sc00286.1.g00410.1.am.mk Zpz_sc00286.1.g00420.1.am.mk Zpz_sc00286.1.g00450.1.am.mk Zpz_sc00287.1.g00050.1.am.mkhc Zpz_sc00287.1.g00150.1.sm.mk Zpz_sc00288.1.g00020.1.sm.mk Zpz_sc00288.1.g00160.1.sm.mk Zpz_sc00288.1.g00230.1.am.mk Zpz_sc00288.1.g00250.1.am.mkhc Zpz_sc00288.1.g00320.1.sm.mk Zpz_sc00288.1.g00360.1.am.mk Zpz_sc00289.1.g00020.1.sm.mkhc Zpz_sc00289.1.g00030.1.sm.mk Zpz_sc00289.1.g00060.1.am.mk Zpz_sc00289.1.g00260.1.am.mk Zpz_sc00289.1.g00290.1.sm.mkhc Zpz_sc00289.1.g00350.1.sm.mkhc Zpz_sc00291.1.g00100.1.sm.mk Zpz_sc00291.1.g00130.1.am.mk
Zpz_sc00291.1.g00190.1.am.mk Zpz_sc00291.1.g00240.1.sm.mkhc Zpz_sc00291.1.g00300.1.sm.mk Zpz_sc00292.1.g00080.1.am.mkhc Zpz_sc00292.1.g00140.1.am.mk Zpz_sc00292.1.g00160.1.sm.mkhc Zpz_sc00292.1.g00170.1.sm.mkhc Zpz_sc00292.1.g00300.1.sm.mk Zpz_sc00292.1.g00330.1.am.mk Zpz_sc00292.1.g00340.1.sm.mkhc Zpz_sc00293.1.g00070.1.sm.mk Zpz_sc00293.1.g00080.1.am.mk Zpz_sc00293.1.g00110.1.am.mk Zpz_sc00293.1.g00190.1.sm.mkhc Zpz_sc00293.1.g00200.1.am.mk Zpz_sc00293.1.g00230.1.am.mk Zpz_sc00294.1.g00060.1.sm.mk Zpz_sc00294.1.g00130.1.sm.mk Zpz_sc00294.1.g00280.1.am.mk Zpz_sc00294.1.g00300.1.sm.mkhc Zpz_sc00294.1.g00460.1.am.mkhc Zpz_sc00295.1.g00030.1.sm.mkhc Zpz_sc00295.1.g00140.1.am.mk Zpz_sc00295.1.g00160.1.sm.mk Zpz_sc00297.1.g00050.1.sm.mkhc
Zpz_sc00297.1.g00090.1.sm.mkhc Zpz_sc00297.1.g00160.1.sm.mk Zpz_sc00297.1.g00170.1.sm.mkhc Zpz_sc00298.1.g00030.1.am.mk Zpz_sc00298.1.g00060.1.sm.mk Zpz_sc00298.1.g00100.1.sm.mk Zpz_sc00298.1.g00180.1.am.mk Zpz_sc00298.1.g00240.1.am.mkhc Zpz_sc00298.1.g00290.1.am.mk Zpz_sc00299.1.g00110.1.sm.mk Zpz_sc00299.1.g00120.1.am.mk Zpz_sc00300.1.g00110.1.sm.mkhc Zpz_sc00300.1.g00140.1.am.mk Zpz_sc00300.1.g00150.1.sm.mk Zpz_sc00300.1.g00260.1.am.mk Zpz_sc00301.1.g00030.1.sm.mkhc Zpz_sc00301.1.g00040.1.am.mk Zpz_sc00301.1.g00070.1.sm.mkhc Zpz_sc00301.1.g00190.1.sm.mkhc Zpz_sc00301.1.g00250.1.sm.mk Zpz_sc00301.1.g00260.1.am.mkhc Zpz_sc00301.1.g00410.1.am.mk Zpz_sc00301.1.g00450.1.sm.mkhc Zpz_sc00302.1.g00310.1.am.mk Zpz_sc00303.1.g00050.1.am.mkhc
Zpz_sc00303.1.g00070.1.sm.mk Zpz_sc00304.1.g00020.1.sm.mkhc Zpz_sc00304.1.g00190.1.sm.mk Zpz_sc00304.1.g00240.1.sm.mk Zpz_sc00304.1.g00340.1.am.mk Zpz_sc00304.1.g00390.1.sm.mk Zpz_sc00304.1.g00430.1.sm.mkhc Zpz_sc00304.1.g00470.1.am.mk Zpz_sc00305.1.g00010.1.sm.mkhc Zpz_sc00305.1.g00030.1.am.mk Zpz_sc00305.1.g00060.1.am.mk Zpz_sc00305.1.g00070.1.sm.mk Zpz_sc00306.1.g00220.1.am.mk Zpz_sc00306.1.g00270.1.sm.mk Zpz_sc00306.1.g00280.1.am.mk Zpz_sc00307.1.g00050.1.am.mk Zpz_sc00307.1.g00100.1.sm.mkhc Zpz_sc00307.1.g00200.1.am.mk Zpz_sc00307.1.g00240.1.sm.mk Zpz_sc00307.1.g00290.1.am.mk Zpz_sc00308.1.g00020.1.am.mk Zpz_sc00308.1.g00050.1.am.mk Zpz_sc00308.1.g00080.1.sm.mkhc Zpz_sc00308.1.g00130.1.sm.mk Zpz_sc00309.1.g00070.1.sm.mk
Zpz_sc00309.1.g00120.1.am.mk Zpz_sc00309.1.g00160.1.sm.mk Zpz_sc00309.1.g00170.1.sm.mkhc Zpz_sc00309.1.g00180.1.am.mk Zpz_sc00309.1.g00230.1.sm.mk Zpz_sc00309.1.g00240.1.am.mkhc Zpz_sc00309.1.g00270.1.sm.mkhc Zpz_sc00309.1.g00280.1.sm.mk Zpz_sc00309.1.g00290.1.sm.mk Zpz_sc00309.1.g00320.1.sm.mk Zpz_sc00309.1.g00370.1.sm.mkhc Zpz_sc00309.1.g00390.1.am.mk Zpz_sc00309.1.g00400.1.am.mk Zpz_sc00309.1.g00410.1.sm.mk Zpz_sc00309.1.g00430.1.am.mk Zpz_sc00309.1.g00440.1.sm.mk Zpz_sc00310.1.g00060.1.sm.mk Zpz_sc00310.1.g00070.1.sm.mkhc Zpz_sc00310.1.g00120.1.sm.mk Zpz_sc00310.1.g00340.1.sm.mkhc Zpz_sc00311.1.g00080.1.am.mk Zpz_sc00311.1.g00100.1.am.mk Zpz_sc00311.1.g00110.1.am.mk Zpz_sc00311.1.g00240.1.sm.mk Zpz_sc00311.1.g00380.1.sm.mk
Zpz_sc00312.1.g00120.1.sm.mkhc Zpz_sc00312.1.g00130.1.sm.mk Zpz_sc00312.1.g00170.1.am.mk Zpz_sc00312.1.g00290.1.sm.mk Zpz_sc00312.1.g00380.1.am.mk Zpz_sc00313.1.g00070.1.sm.mk Zpz_sc00313.1.g00080.1.sm.mkhc Zpz_sc00313.1.g00170.1.sm.mkhc Zpz_sc00313.1.g00200.1.sm.mkhc Zpz_sc00313.1.g00230.1.sm.mk Zpz_sc00313.1.g00240.1.am.mk Zpz_sc00313.1.g00280.1.sm.mkhc Zpz_sc00313.1.g00290.1.sm.mkhc Zpz_sc00313.1.g00350.1.sm.mk Zpz_sc00313.1.g00380.1.am.mkhc Zpz_sc00314.1.g00070.1.sm.mkhc Zpz_sc00314.1.g00100.1.sm.mkhc Zpz_sc00314.1.g00200.1.sm.mk Zpz_sc00314.1.g00210.1.am.mk Zpz_sc00314.1.g00240.1.am.mk Zpz_sc00314.1.g00250.1.sm.mkhc Zpz_sc00314.1.g00320.1.sm.mkhc Zpz_sc00314.1.g00340.1.sm.mk Zpz_sc00314.1.g00360.1.sm.mkhc Zpz_sc00314.1.g00460.1.sm.mk
Zpz_sc00314.1.g00470.1.am.mk Zpz_sc00314.1.g00480.1.am.mk Zpz_sc00314.1.g00490.1.sm.mk Zpz_sc00315.1.g00050.1.sm.mkhc Zpz_sc00315.1.g00110.1.am.mk Zpz_sc00315.1.g00120.1.am.mk Zpz_sc00315.1.g00180.1.am.mkhc Zpz_sc00315.1.g00400.1.sm.mkhc Zpz_sc00316.1.g00030.1.sm.mkhc Zpz_sc00316.1.g00090.1.am.mk Zpz_sc00316.1.g00130.1.sm.mk Zpz_sc00316.1.g00170.1.sm.mkhc Zpz_sc00316.1.g00310.1.am.mk Zpz_sc00316.1.g00360.1.am.mkhc Zpz_sc00316.1.g00380.1.sm.mk Zpz_sc00316.1.g00390.1.am.mk Zpz_sc00316.1.g00490.1.am.mk Zpz_sc00317.1.g00140.1.am.mk Zpz_sc00317.1.g00180.1.am.mk Zpz_sc00318.1.g00040.1.am.mk Zpz_sc00318.1.g00180.1.sm.mkhc Zpz_sc00318.1.g00260.1.am.mk Zpz_sc00318.1.g00280.1.sm.mkhc Zpz_sc00319.1.g00110.1.am.mk Zpz_sc00319.1.g00140.1.am.mk
Zpz_sc00321.1.g00090.1.sm.mkhc Zpz_sc00321.1.g00120.1.am.mk Zpz_sc00321.1.g00140.1.sm.mk Zpz_sc00321.1.g00270.1.am.mk Zpz_sc00321.1.g00290.1.am.mk Zpz_sc00322.1.g00150.1.sm.mk Zpz_sc00322.1.g00330.1.sm.mkhc Zpz_sc00322.1.g00390.1.sm.mkhc Zpz_sc00322.1.g00460.1.am.mkhc Zpz_sc00322.1.g00570.1.sm.mkhc Zpz_sc00323.1.g00040.1.am.mk Zpz_sc00323.1.g00140.1.am.mk Zpz_sc00324.1.g00150.1.am.mk Zpz_sc00324.1.g00250.1.am.mk Zpz_sc00324.1.g00280.1.am.mk Zpz_sc00325.1.g00010.1.am.mk Zpz_sc00325.1.g00040.1.sm.mk Zpz_sc00327.1.g00010.1.am.mk Zpz_sc00327.1.g00020.1.am.mk Zpz_sc00327.1.g00040.1.sm.mk Zpz_sc00327.1.g00070.1.sm.mkhc Zpz_sc00327.1.g00120.1.am.mk Zpz_sc00327.1.g00170.1.am.mk Zpz_sc00327.1.g00180.1.sm.mkhc Zpz_sc00327.1.g00220.1.sm.mkhc
Zpz_sc00327.1.g00230.1.am.mk Zpz_sc00329.1.g00070.1.sm.mk Zpz_sc00329.1.g00100.1.am.mk Zpz_sc00329.1.g00120.1.am.mk Zpz_sc00329.1.g00200.1.am.mk Zpz_sc00329.1.g00280.1.am.mk Zpz_sc00330.1.g00030.1.sm.mk Zpz_sc00330.1.g00150.1.am.mk Zpz_sc00330.1.g00160.1.sm.mk Zpz_sc00330.1.g00180.1.sm.mk Zpz_sc00331.1.g00030.1.am.mk Zpz_sc00331.1.g00070.1.sm.mkhc Zpz_sc00331.1.g00080.1.am.mk Zpz_sc00331.1.g00090.1.am.mk Zpz_sc00331.1.g00160.1.sm.mk Zpz_sc00332.1.g00110.1.am.mk Zpz_sc00332.1.g00130.1.am.mk Zpz_sc00332.1.g00150.1.am.mkhc Zpz_sc00332.1.g00160.1.sm.mkhc Zpz_sc00333.1.g00050.1.sm.mk Zpz_sc00333.1.g00130.1.am.mk Zpz_sc00333.1.g00150.1.am.mk Zpz_sc00334.1.g00110.1.sm.mkhc Zpz_sc00334.1.g00180.1.am.mk Zpz_sc00334.1.g00190.1.sm.mkhc
Zpz_sc00334.1.g00200.1.am.mk Zpz_sc00334.1.g00230.1.am.mk Zpz_sc00334.1.g00240.1.am.mk Zpz_sc00334.1.g00280.1.sm.mk Zpz_sc00334.1.g00300.1.am.mkhc Zpz_sc00334.1.g00330.1.am.mk Zpz_sc00334.1.g00340.1.am.mk Zpz_sc00335.1.g00050.1.am.mk Zpz_sc00335.1.g00150.1.sm.mk Zpz_sc00336.1.g00070.1.sm.mkhc Zpz_sc00336.1.g00080.1.am.mkhc Zpz_sc00336.1.g00090.1.am.mk Zpz_sc00336.1.g00110.1.sm.mkhc Zpz_sc00336.1.g00120.1.sm.mkhc Zpz_sc00336.1.g00170.1.sm.mk Zpz_sc00336.1.g00180.1.sm.mk Zpz_sc00337.1.g00230.1.am.mk Zpz_sc00337.1.g00240.1.am.mk Zpz_sc00337.1.g00250.1.am.mk Zpz_sc00337.1.g00270.1.am.mk Zpz_sc00337.1.g00320.1.sm.mk Zpz_sc00338.1.g00050.1.am.mk Zpz_sc00338.1.g00170.1.sm.mkhc Zpz_sc00338.1.g00360.1.sm.mk Zpz_sc00339.1.g00060.1.am.mkhc
Zpz_sc00339.1.g00090.1.am.mk Zpz_sc00339.1.g00120.1.sm.mkhc Zpz_sc00339.1.g00160.1.am.mkhc Zpz_sc00339.1.g00170.1.sm.mkhc Zpz_sc00339.1.g00260.1.sm.mk Zpz_sc00339.1.g00300.1.am.mk Zpz_sc00339.1.g00310.1.am.mk Zpz_sc00340.1.g00010.1.sm.mkhc Zpz_sc00340.1.g00020.1.am.mk Zpz_sc00340.1.g00050.1.sm.mk Zpz_sc00340.1.g00060.1.am.mk Zpz_sc00340.1.g00070.1.sm.mk Zpz_sc00340.1.g00090.1.am.mk Zpz_sc00340.1.g00100.1.sm.mk Zpz_sc00341.1.g00070.1.sm.mkhc Zpz_sc00341.1.g00120.1.am.mk Zpz_sc00341.1.g00130.1.sm.mkhc Zpz_sc00341.1.g00210.1.sm.mkhc Zpz_sc00341.1.g00240.1.am.mk Zpz_sc00341.1.g00310.1.am.mk Zpz_sc00341.1.g00370.1.am.mk Zpz_sc00341.1.g00420.1.sm.mkhc Zpz_sc00341.1.g00450.1.am.mk Zpz_sc00342.1.g00130.1.am.mk Zpz_sc00343.1.g00030.1.am.mk
Zpz_sc00343.1.g00050.1.am.mk Zpz_sc00344.1.g00040.1.am.mk Zpz_sc00344.1.g00090.1.sm.mkhc Zpz_sc00344.1.g00210.1.sm.mkhc Zpz_sc00344.1.g00280.1.am.mk Zpz_sc00344.1.g00300.1.am.mk Zpz_sc00344.1.g00310.1.am.mk Zpz_sc00344.1.g00400.1.am.mk Zpz_sc00345.1.g00020.1.sm.mk Zpz_sc00345.1.g00040.1.am.mk Zpz_sc00345.1.g00060.1.am.mk Zpz_sc00345.1.g00080.1.sm.mk Zpz_sc00345.1.g00090.1.sm.mkhc Zpz_sc00345.1.g00120.1.sm.mk Zpz_sc00345.1.g00240.1.sm.mk Zpz_sc00346.1.g00090.1.sm.mkhc Zpz_sc00346.1.g00190.1.am.mk Zpz_sc00346.1.g00230.1.am.mk Zpz_sc00346.1.g00310.1.am.mkhc Zpz_sc00346.1.g00530.1.sm.mk Zpz_sc00346.1.g00540.1.am.mk Zpz_sc00347.1.g00060.1.sm.mk Zpz_sc00347.1.g00070.1.am.mk Zpz_sc00347.1.g00270.1.am.mk Zpz_sc00347.1.g00290.1.sm.mkhc
Zpz_sc00348.1.g00060.1.am.mk Zpz_sc00349.1.g00040.1.am.mk Zpz_sc00349.1.g00110.1.sm.mkhc Zpz_sc00349.1.g00190.1.sm.mk Zpz_sc00349.1.g00210.1.am.mk Zpz_sc00349.1.g00280.1.sm.mkhc Zpz_sc00349.1.g00320.1.am.mk Zpz_sc00350.1.g00060.1.am.mk Zpz_sc00350.1.g00070.1.sm.mk Zpz_sc00350.1.g00090.1.sm.mkhc Zpz_sc00350.1.g00120.1.sm.mk Zpz_sc00350.1.g00270.1.sm.mk Zpz_sc00350.1.g00320.1.am.mk Zpz_sc00350.1.g00380.1.sm.mkhc Zpz_sc00351.1.g00090.1.sm.mkhc Zpz_sc00351.1.g00150.1.sm.mk Zpz_sc00351.1.g00170.1.sm.mk Zpz_sc00351.1.g00290.1.sm.mk Zpz_sc00351.1.g00330.1.am.mkhc Zpz_sc00351.1.g00360.1.sm.mk Zpz_sc00352.1.g00060.1.sm.mk Zpz_sc00352.1.g00140.1.am.mk Zpz_sc00352.1.g00170.1.am.mk Zpz_sc00353.1.g00010.1.am.mk Zpz_sc00353.1.g00080.1.am.mk
Zpz_sc00354.1.g00020.1.am.mk Zpz_sc00354.1.g00030.1.sm.mkhc Zpz_sc00354.1.g00040.1.es.mkhc Zpz_sc00354.1.g00140.1.am.mk Zpz_sc00354.1.g00150.1.sm.mk Zpz_sc00355.1.g00040.1.am.mk Zpz_sc00355.1.g00080.1.sm.mkhc Zpz_sc00355.1.g00140.1.sm.mkhc Zpz_sc00355.1.g00190.1.sm.mk Zpz_sc00355.1.g00210.1.sm.mk Zpz_sc00355.1.g00270.1.sm.mkhc Zpz_sc00355.1.g00340.1.am.mkhc Zpz_sc00356.1.g00100.1.am.mk Zpz_sc00356.1.g00310.1.sm.mkhc Zpz_sc00356.1.g00350.1.sm.mkhc Zpz_sc00357.1.g00060.1.am.mk Zpz_sc00357.1.g00070.1.am.mk Zpz_sc00357.1.g00170.1.sm.mk Zpz_sc00357.1.g00180.1.am.mk Zpz_sc00357.1.g00230.1.sm.mk Zpz_sc00357.1.g00240.1.am.mk Zpz_sc00357.1.g00260.1.am.mk Zpz_sc00357.1.g00290.1.am.mkhc Zpz_sc00358.1.g00040.1.am.mk Zpz_sc00358.1.g00100.1.sm.mkhc
